Organism: Filobacillus milosensis. Proteins placed by automatic annotation (unreviewed entries).

Sub-pathway: heme O from protoheme
Step 1 of 1: heme o synthase (EC 2.5.1.141). Genes: ctaB (E3U55_05820, A0A4Y8IP24)
  heme b + (2E,6E)-farnesyl diphosphate + H2O = Fe(II)-heme o + diphosphate [RHEA:28070]

Pathway: heme O biosynthesis (porphyrin-containing compound metabolism) in Filobacillus milosensis.
